Folate biosynthesis in unclassified Lachnospiraceae (metagenomic species pangenome msp_0480)
Subsystem of Gut microbiome atlas model msp_0480, a genome-scale metabolic model of unclassified Lachnospiraceae (metagenomic species pangenome msp_0480). It holds 9 reactions.
The model file names no subsystems; reactions are grouped by the subsystem or pathway that their identifiers have in BiGG, VMH, KEGG or MetaCyc, so a group may be only a fragment of its pathway.

reaction | equation | compartment | EC | gene rule | PMID
rxn01257: chorismate:L-glutamine aminotransferase | L-Glutamine + Chorismate => L-Glutamate + ADC | cytosol | 2.6.1.85 | - | -
rxn00689: Tetrahydrofolate:L-glutamate gamma-ligase (ADP-forming) | ATP + L-Glutamate + Tetrahydrofolate => ADP + Phosphate + H+ + THF-L-glutamate | cytosol | 6.3.2.17 | - | -
rxn01603: 7,8-dihydropteroate:L-glutamate ligase (ADP-forming) | ATP + L-Glutamate + Dihydropteroate => ADP + Phosphate + H+ + Dihydrofolate | cytosol | 6.3.2.12, 6.3.2.17 | - | -
rxn03167: 2-Amino-4-hydroxy-6-(erythro-1,2,3-trihydroxypropyl) | 3 H2O + 7,8-Dihydroneopterin 3'-triphosphate => 3 Phosphate + 3 H+ + Dihydroneopterin | cytosol | 3.1.3.1 | - | -
rxn02504: 2-Amino-4-hydroxy-6-(D-erythro-1,2,3-trihydroxypropyl)-7,8- | Dihydroneopterin <=> Glycolaldehyde + 6-hydroxymethyl dihydropterin | cytosol | 4.1.2.25 | - | -
rxn02200: 2-Amino-4-hydroxy-6-hydroxymethyl-7,8-dihydropteridine:4- | ABEE + 6-hydroxymethyl dihydropterin => H2O + Dihydropteroate | cytosol | 2.5.1.15 | - | -
rxn02503: ATP:2-amino-4-hydroxy-6-hydroxymethyl-7,8-dihydropteridine | ATP + 6-hydroxymethyl dihydropterin => AMP + 2-Amino-4-hydroxy-6-hydroxymethyl-7-8-dihydropteridinediphosphate | cytosol | 2.7.6.3 | - | -
rxn02201: 2-Amino-4-hydroxy-6-hydroxymethyl-7,8-dihydropteridine- | ABEE + 2-Amino-4-hydroxy-6-hydroxymethyl-7-8-dihydropteridinediphosphate => PPi + Dihydropteroate | cytosol | 2.5.1.15 | - | -
rxn03173: Dihydroneopterin triphosphate pyrophosphatase | H2O + 7,8-Dihydroneopterin 3'-triphosphate => PPi + Dihydroneopterin phosphate | cytosol | 3.6.1.- | - | -